A KEGG organism pathway
Organism: Aliinostoc sp. HNIBRCY26 (Prokaryotes > Bacteria > Cyanobacteriota > Aliinostoc)
Projected from a reference pathway through KEGG orthologs, so not all of it need apply to this organism.
Only part of this genome's gene assignments is listed here.

## Reactions
gamma-L-Glutamyl-L-cysteine => Glutathione. ATP + gamma-L-Glutamyl-L-cysteine + Glycine <=> ADP + Orthophosphate + Glutathione (R00497, EC 6.3.2.3). Catalysed by glutathione synthase: gshB (ACQFX9_18355).
NADPH + Glutathione disulfide => NADP+ + Glutathione. 2 Glutathione + NADP+ <=> Glutathione disulfide + NADPH + H+ (R00115, EC 1.8.1.7). Catalysed by glutathione reductase (NADPH): gorA (ACQFX9_26150).
Glutathione => Cys-Gly + L-Glutamate. Glutathione + H2O <=> Cys-Gly + L-Glutamate (R00494, EC 3.4.19.13). Catalysed by gamma-glutamyltranspeptidase / glutathione hydrolase: ggt (ACQFX9_15390).
Glutathione + L-Amino acid => (5-L-Glutamyl)-L-amino acid + Cys-Gly. Glutathione + L-Amino acid <=> Cys-Gly + (5-L-Glutamyl)-L-amino acid (R01262, EC 2.3.2.2). Catalysed by gamma-glutamyltranspeptidase / glutathione hydrolase: ggt.
R-S-Glutathione => R-S-Cysteinylglycine + L-Glutamate. R-S-Glutathione + H2O <=> R-S-Cysteinylglycine + L-Glutamate (R03916, EC 2.3.2.2). Catalysed by gamma-glutamyltranspeptidase / glutathione hydrolase: ggt.
NADP+ => NADPH. 6-Phospho-D-gluconate + NADP+ <=> D-Ribulose 5-phosphate + CO2 + NADPH + H+ (R01528, EC 1.1.1.44). Catalysed by 6-phosphogluconate dehydrogenase: gndA (ACQFX9_03150).
NADP+ => NADPH. beta-D-Glucose 6-phosphate + NADP+ <=> D-Glucono-1,5-lactone 6-phosphate + NADPH + H+ (R02736, EC 1.1.1.363, 1.1.1.49). Catalysed by glucose-6-phosphate 1-dehydrogenase: zwf (ACQFX9_12040).

The pathway described above: Glutathione metabolism - Aliinostoc sp. HNIBRCY26
KEGG pathway alih00480
Class: Metabolism > Metabolism of other amino acids
